Organism: Sphingomonas xanthus. Proteins placed by automatic annotation (unreviewed entries).

Sub-pathway: N-formimidoyl-L-glutamate from L-histidine
Step 1 of 3: histidine ammonia-lyase (EC 4.3.1.3). Genes: hutH (FMM02_08250, A0A516IST0)
  L-histidine = trans-urocanate + NH4(+) [RHEA:21232]
Step 2 of 3: urocanate hydratase (EC 4.2.1.49). Genes: hutU (FMM02_08260, A0A516ISQ5)
  4-imidazolone-5-propanoate = trans-urocanate + H2O [RHEA:13101]
Step 3 of 3: imidazolonepropionase (EC 3.5.2.7). Genes: hutI (FMM02_06600, A0A516IS54)
  4-imidazolone-5-propanoate + H2O = N-formimidoyl-L-glutamate [RHEA:23660]

Pathway: L-histidine degradation into L-glutamate (amino-acid degradation) in Sphingomonas xanthus.
